Pathway: Cobalamin transport and metabolism - Cydia strobilella (spruce-seed moth)
KEGG pathway cstb04980
Organism: Cydia strobilella (spruce-seed moth) (Eukaryotes > Animals > Insects > Lepidoptera)
Genes are placed on KEGG's reference pathway by orthology. The organism may not use every step.
Class: Organismal Systems > Digestive system

Interactions and regulation (reference wiring, genes placed by orthology)
* Key: -> activation, -| inhibition, => induced expression, =| repressed expression, --- binding, -+- dissociation, ..> indirect effect, -/- lost interaction, ... state change.
* [Methionine synthase]-cob(II)alamin -> 134744871 [MTRR] (binding/association)

Genes
* 134744871: methionine synthase reductase [K00597; EC 1.16.1.8]
* Jafrac1 (134754413): peroxiredoxin 2 isoform X1 [K13279; EC 1.11.1.24]
